# Glycosylphosphatidylinositol (GPI)-anchor biosynthesis - Cavia porcellus (domestic guinea pig)
KEGG pathway cpoc00563
Organism: Cavia porcellus (domestic guinea pig) (Eukaryotes > Animals > Mammals > Rodents)
Projected from a reference pathway through KEGG orthologs, so not all of it need apply to this organism.
Class: Metabolism > Glycan biosynthesis and metabolism

Cell surface proteins can be attached to the cell membrane via the glycolipid structure called glycosylphosphatidylinositol (GPI) anchor. Hundreds of GPI-anchored proteins have been identified in many eukaryotes ranging from protozoa and fungi to mammals. All protein-linked GPI anchors share a common core structure, characterized by the substructure Man (a1-4) GlcN (a1-6) myo-inositol-1P-lipid. Biosynthesis of GPI anchors proceeds in three stages: (i) preassembly of a GPI precursor in the ER membrane, (ii) attachment of the GPI to the C-terminus of a newly synthesized protein in the lumen of the ER, and (iii) lipid remodeling and/or carbohydrate side-chain modifications in the ER and the Golgi. Defects of GPI anchor biosynthesis gene result in a genetic disorder, paroxysmal nocturnal hemoglobinuria.

## GPI-anchor biosynthesis, core oligosaccharide (module M00065, complete in this genome)
Step 1: 1-Phosphatidyl-D-myo-inositol => (GlcNAc)1 (Ino-P)1. UDP-N-acetyl-D-glucosamine + 1-Phosphatidyl-D-myo-inositol <=> UDP + G00143 (R05916, EC 2.4.1.198). Catalysed by phosphatidylinositol N-acetylglucosaminyltransferase subunit A: Piga (100713611); phosphatidylinositol N-acetylglucosaminyltransferase subunit H: Pigh (100717476); phosphatidylinositol N-acetylglucosaminyltransferase subunit C: Pigc (100717955), 111758380; phosphatidylinositol N-acetylglucosaminyltransferase subunit Q: Pigq (100714528); phosphatidylinositol N-acetylglucosaminyltransferase subunit P: Pigp (100715662); dolichol phosphate-mannose biosynthesis regulatory protein: Dpm2 (100725474); phosphatidylinositol N-acetylglucosaminyltransferase subunit Y: 100718345, 100718578.
Step 2: (GlcNAc)1 (Ino-P)1 => (GlcN)1 (Ino-P)1. G00143 + H2O <=> G00144 + Acetate (R05917, EC 3.5.1.89). Catalysed by N-acetylglucosaminylphosphatidylinositol deacetylase: Pigl (100728121).
Step 3: (GlcN)1 (Ino-P)1 => (GlcN)1 (Ino(acyl)-P)1. G00144 + Palmitoyl-CoA <=> G00145 + CoA (R05918, EC 2.3.-.-). Catalysed by glucosaminylphosphatidylinositol acyltransferase: Pigw (100732938).
Step 4: (GlcN)1 (Ino(acyl)-P)1 => (GlcN)1 (Ino(acyl)-P)1 (Man)1. Dolichyl phosphate D-mannose + G00145 <=> Dolichyl phosphate + G00146 (R05919, EC 2.4.1.-). Catalysed by GPI mannosyltransferase 1 subunit M: Pigm (100728687); GPI mannosyltransferase 1 subunit X: Pigx (100722379).
Step 5: (GlcN)1 (Ino(acyl)-P)1 (Man)1 <=> (GlcN)1 (Ino(acyl)-P)1 (Man)2. G00146 + Dolichyl phosphate D-mannose <=> G13128 + Dolichyl phosphate (R12350, EC 2.4.1.-). Catalysed by GPI mannosyltransferase 2: Pigv (100727680).
Step 6: (GlcN)1 (Ino(acyl)-P)1 (Man)2 <=> (GlcN)1 (Ino(acyl)-P)1 (Man)2 (EtN)1 (P)1. G13128 + Phosphatidylethanolamine <=> G00148 + 1,2-Diacyl-sn-glycerol (R12351, EC 2.7.-.-). Catalysed by GPI ethanolamine phosphate transferase 1: Pign (100724676).
Step 7: (GlcN)1 (Ino(acyl)-P)1 (Man)2 (EtN)1 (P)1 => (GlcN)1 (Ino(acyl)-P)1 (Man)3 (EtN)1 (P)1. Dolichyl phosphate D-mannose + G00148 <=> Dolichyl phosphate + G00149 (R05922, EC 2.4.1.-). Catalysed by GPI mannosyltransferase 3: Pigb (100721254).
Step 8: (GlcN)1 (Ino(acyl)-P)1 (Man)3 (EtN)1 (P)1 => (GlcN)1 (Ino(acyl)-P)1 (Man)3 (EtN)2 (P)2. Phosphatidylethanolamine + G00149 <=> 1,2-Diacyl-sn-glycerol + G13044 (R08107, EC 2.7.-.-). Catalysed by GPI ethanolamine phosphate transferase 2/3 subunit F: Pigf (100722365); GPI ethanolamine phosphate transferase 3 subunit O: Pigo (100728242).
Step 9: (GlcN)1 (Ino(acyl)-P)1 (Man)3 (EtN)2 (P)2 => (GlcN)1 (Ino(acyl)-P)1 (Man)3 (EtN)3 (P)3. Phosphatidylethanolamine + G13044 <=> 1,2-Diacyl-sn-glycerol + G13152 (R12702, EC 2.7.-.-). Catalysed by GPI ethanolamine phosphate transferase 2/3 subunit F: Pigf; ethanolamine phosphate transferase 2 subunit G: Pigg (100732735).

## GPI-anchor remodeling (module M00983, complete in this genome)
Step 1: C22970 => C22971. C22970 + H2O <=> C22971 + Hexadecanoic acid (R13398, EC 3.-.-.-). Catalysed by GPI inositol-deacylase: Pgap1 (100724070).
Step 2: C22971 => C22963. C22971 + H2O <=> C22963 + Ethanolamine phosphate (R13399, EC 3.1.-.-). Catalysed by ethanolamine phosphate phosphodiesterase: Mppe1 (100734325).
Step 3: C22963 => C22964. C22963 + H2O <=> C22964 + Unsaturated fatty acid (R13394, EC 3.1.1.-). Catalysed by post-GPI attachment to proteins factor 3: Pgap3 (100724461).
Step 4: C22964 => C22965. C22964 + Stearoyl-CoA <=> C22965 + CoA (R13396, EC 2.3.1.-). Catalysed by post-GPI attachment to proteins factor 2: Pgap2 (100727636).

## Further reactions
* (GlcN)1 (Ino-P)1 => 6-(alpha-D-glucosaminyl)-1D-myo-inositol. G00144 + H2O <=> 6-(alpha-D-glucosaminyl)-1D-myo-inositol + Phosphatidate (R06623, EC 3.1.4.50). Catalysed by glycosylphosphatidylinositol phospholipase D: Gpld1 (100734898).
* Dolichyl phosphate D-mannose + (GlcN)1 (Ino(acyl)-P)1 (Man)3 (EtN)1 (P)1 => (GlcN)1 (Ino(acyl)-P)1 (Man)4 (EtN)1 (P)1. Dolichyl phosphate D-mannose + G00149 <=> Dolichyl phosphate + G00140 (R07129, EC 2.4.1.-). Catalysed by GPI mannosyltransferase 4: Pigz (100722104).
* (GlcN)1 (Ino(acyl)-P)1 (Man)4 (EtN)1 (P)1 + Phosphatidylethanolamine => (GlcN)1 (Ino(acyl)-P)1 (Man)4 (EtN)2 (P)2. Phosphatidylethanolamine + G00140 <=> 1,2-Diacyl-sn-glycerol + G00141 (R05923, EC 2.7.-.-). Catalysed by GPI ethanolamine phosphate transferase 2/3 subunit F: Pigf; GPI ethanolamine phosphate transferase 3 subunit O: Pigo.
* (GlcN)1 (Ino(acyl)-P)1 (Man)4 (EtN)2 (P)2 + Phosphatidylethanolamine => (GlcN)1 (Ino(acyl)-P)1 (Man)4 (EtN)3 (P)3. Phosphatidylethanolamine + G00141 <=> 1,2-Diacyl-sn-glycerol + G00151 (R05924, EC 2.7.-.-). Catalysed by GPI ethanolamine phosphate transferase 2/3 subunit F: Pigf; ethanolamine phosphate transferase 2 subunit G: Pigg.
* C22972 => Hexadecanoic acid + C22966. C22972 + H2O <=> C22966 + Hexadecanoic acid (R12687, EC 3.-.-.-). Catalysed by GPI inositol-deacylase: Pgap1.
* C22966 => C22967. C22966 + H2O <=> C22967 + Unsaturated fatty acid (R13395, EC 3.1.1.-). Catalysed by post-GPI attachment to proteins factor 3: Pgap3.
* (GlcN)1 (Man)3 (EtN)2 (P)2 (protein)1 (Ino-P)1 => (GalNAc)1 (GlcN)1 (Man)3 (EtN)2 (P)2 (protein)1 (Ino-P)1. UDP-N-acetyl-D-galactosamine + G13046 <=> UDP + G13350 (R13390). Catalysed by post-GPI attachment to proteins factor 4: Pgap4 (100716918).
* (GalNAc)1 (GlcN)1 (Man)3 (EtN)2 (P)2 (protein)1 (Ino-P)1 => (Gal)1 (GalNAc)1 (GlcN)1 (Man)3 (EtN)2 (P)2 (protein)1 (Ino-P)1. UDP-D-galactose + G13350 <=> UDP + G13351 (R13391, EC 2.4.1.62). Catalysed by ganglioside galactosyltransferase: B3galt4 (100731582).

## Other genes on the map
* Gpaa1 (100713167): GPI-anchor transamidase subunit GAA1 [K05289]
* Pigk (100715468): GPI-anchor transamidase subunit K [K05290]
* Pigs (100726114): GPI-anchor transamidase subunit S [K05291]
* Pigt (100724365): GPI-anchor transamidase subunit T [K05292]
* Pigu (100728414): GPI-anchor transamidase subunit U [K05293]

## Modules complete in this genome
* GPI-anchor biosynthesis, core oligosaccharide (M00065)
* GPI-anchor remodeling (M00983)
